A KEGG organism pathway
Organism: Fusarium graminearum (Eukaryotes > Fungi > Ascomycetes > Sordariomycetes)
Genes are placed on KEGG's reference pathway by orthology. The organism may not use every step.

Reaction sequence 1
1) L-Ornithine <=> L-Glutamate 5-semialdehyde. L-Ornithine + 2-Oxoglutarate <=> L-Glutamate 5-semialdehyde + L-Glutamate (R00667, EC 2.6.1.13). Catalysed by ornithine--oxo-acid transaminase: FGSG_02304, FGSG_04673, FGSG_05546.
2) L-Glutamate 5-semialdehyde <=> (S)-1-Pyrroline-5-carboxylate. L-Glutamate 5-semialdehyde <=> (S)-1-Pyrroline-5-carboxylate + H2O (R03314). Non-enzymatic.
3) (S)-1-Pyrroline-5-carboxylate <=> L-Proline. L-Proline + NAD+ <=> (S)-1-Pyrroline-5-carboxylate + NADH + H+ (R01248, EC 1.5.1.2). Catalysed by pyrroline-5-carboxylate reductase: FGSG_03075, FGSG_03917, FGSG_07255. Alternatively: L-Proline + NADP+ <=> (S)-1-Pyrroline-5-carboxylate + NADPH + H+ (R01251, EC 1.5.1.2). Catalysed by pyrroline-5-carboxylate reductase: FGSG_03075, FGSG_03917, FGSG_07255.
4) L-Proline => (S)-1-Pyrroline-5-carboxylate. L-Proline + Quinone <=> (S)-1-Pyrroline-5-carboxylate + Hydroquinone (R01253, EC 1.5.5.2). Catalysed by proline dehydrogenase: FGSG_02306.

Reaction sequence 2
1) L-Glutamate => L-Glutamyl 5-phosphate. ATP + L-Glutamate <=> ADP + L-Glutamyl 5-phosphate (R00239, EC 2.7.2.11). Catalysed by glutamate 5-kinase: FGSG_06961.
2) L-Glutamyl 5-phosphate => L-Glutamate 5-semialdehyde. L-Glutamate 5-semialdehyde + Orthophosphate + NADP+ <=> L-Glutamyl 5-phosphate + NADPH + H+ (R03313, EC 1.2.1.41). Catalysed by glutamate-5-semialdehyde dehydrogenase: FGSG_10121.
3) L-Glutamate 5-semialdehyde <=> (S)-1-Pyrroline-5-carboxylate. L-Glutamate 5-semialdehyde <=> (S)-1-Pyrroline-5-carboxylate + H2O (R03314). Non-enzymatic.
4) (S)-1-Pyrroline-5-carboxylate <=> L-Proline. Reaction R01251 (FGSG_03075, FGSG_03917, FGSG_07255), as in step 3 of reaction sequence 1.

Reaction sequence 3
1) L-Arginine => L-Ornithine. L-Arginine + H2O <=> L-Ornithine + Urea (R00551, EC 3.5.3.1). Catalysed by arginase: FGSG_10967, FGSG_11721.
2) L-Ornithine => Putrescine. L-Ornithine <=> Putrescine + CO2 (R00670, EC 4.1.1.17). Catalysed by ornithine decarboxylase: FGSG_05903.

Reaction sequence 4 (genes listed for only part of it)
1) L-Arginine => Agmatine. Reaction R00566. No gene is listed for this step.
2) Agmatine => Putrescine. Reaction R01157. No gene is listed for this step.
3) New starting compound: S-Adenosyl-L-methionine => S-Adenosylmethioninamine. S-Adenosyl-L-methionine + H+ <=> S-Adenosylmethioninamine + CO2 (R00178, EC 4.1.1.50). Catalysed by S-adenosylmethionine decarboxylase: FGSG_09035.
4) S-Adenosylmethioninamine + Putrescine => Spermidine. S-Adenosylmethioninamine + Putrescine <=> 5'-Methylthioadenosine + Spermidine (R01920, EC 2.5.1.16). Catalysed by spermidine synthase: FGSG_13725.

Reaction sequence 5 (genes listed for only part of it)
1) Putrescine => N-Acetylputrescine. Reaction R01156. No gene is listed for this step.
2) N-Acetylputrescine => N4-Acetylaminobutanal. N-Acetylputrescine + H2O + Oxygen <=> N4-Acetylaminobutanal + Ammonia + Hydrogen peroxide (R04025, EC 1.4.3.4). Catalysed by monoamine oxidase: FGSG_05272.
3) N4-Acetylaminobutanal => 4-Acetamidobutanoate. N4-Acetylaminobutanal + NAD+ + H2O <=> 4-Acetamidobutanoate + NADH + H+ (R05050, EC 1.2.1.3). Catalysed by aldehyde dehydrogenase (NAD+): FGSG_00139, FGSG_00979, FGSG_01759, FGSG_02160, FGSG_02273, FGSG_02296, FGSG_02392, FGSG_04194, FGSG_05831, FGSG_11482, FGSG_13865.
4) 4-Acetamidobutanoate => 4-Aminobutanoate. Reaction R01987. No gene is listed for this step.

Further reactions
- L-Glutamate 5-semialdehyde => L-Glutamate. L-Glutamate 5-semialdehyde + NADP+ + H2O <=> L-Glutamate + NADPH + H+ (R13148, EC 1.2.1.88). Catalysed by 1-pyrroline-5-carboxylate dehydrogenase: FGSG_01141, FGSG_03073.
- 4-Guanidinobutanamide => 4-Guanidinobutanoate. 4-Guanidinobutanamide + H2O <=> 4-Guanidinobutanoate + Ammonia (R03180, EC 3.5.1.4). Catalysed by amidase: FGSG_03346, FGSG_03963, FGSG_04022, FGSG_07505, FGSG_07612, FGSG_08078, FGSG_09337, FGSG_10318, FGSG_11673, FGSG_12442, FGSG_13871.
- 4-Aminobutyraldehyde => 4-Aminobutanoate. 4-Aminobutyraldehyde + NADP+ + H2O <=> 4-Aminobutanoate + NADPH + H+ (R01986, EC 1.2.1.3). Catalysed by aldehyde dehydrogenase (NAD+): FGSG_00139, FGSG_00979, FGSG_01759, FGSG_02160, FGSG_02273, FGSG_02296, FGSG_02392, FGSG_04194, FGSG_05831, FGSG_11482, FGSG_13865.
- 4-Aminobutyraldehyde => 4-Aminobutanoate. 4-Aminobutyraldehyde + NAD+ + H2O <=> 4-Aminobutanoate + NADH + H+ (R02549, EC 1.2.1.3). Catalysed by aldehyde dehydrogenase (NAD+): FGSG_00139, FGSG_00979, FGSG_01759, FGSG_02160, FGSG_02273, FGSG_02296, FGSG_02392, FGSG_04194, FGSG_05831, FGSG_11482, FGSG_13865.
- Spermidine => 4-Aminobutyraldehyde. Spermidine + Oxygen + H2O <=> 1,3-Diaminopropane + 4-Aminobutyraldehyde + Hydrogen peroxide (R01914, EC 1.5.3.14). Catalysed by polyamine oxidase: FGSG_03761.
- Spermine => Spermidine. Spermine + Oxygen + H2O <=> Spermidine + 3-Aminopropanal + Hydrogen peroxide (R09076, EC 1.5.3.16). Catalysed by polyamine oxidase: FGSG_03761.
- L-Glutamate 5-semialdehyde => L-Glutamate. L-Glutamate 5-semialdehyde + NAD+ + H2O <=> L-Glutamate + NADH + H+ (R00245, EC 1.2.1.88). Catalysed by 1-pyrroline-5-carboxylate dehydrogenase: FGSG_01141, FGSG_03073.
- (S)-1-Pyrroline-5-carboxylate => L-Glutamate. (S)-1-Pyrroline-5-carboxylate + NAD+ + 2 H2O <=> L-Glutamate + NADH + H+ (R00707, EC 1.2.1.88). Catalysed by 1-pyrroline-5-carboxylate dehydrogenase: FGSG_01141, FGSG_03073.
- L-Proline => Hydroxyproline. L-Proline + 2-Oxoglutarate + Oxygen <=> Hydroxyproline + Succinate + CO2 (R01252, EC 1.14.11.2). Catalysed by prolyl 4-hydroxylase: FGSG_12741.
- L-1-Pyrroline-3-hydroxy-5-carboxylate => Hydroxyproline. Hydroxyproline + NAD+ <=> L-1-Pyrroline-3-hydroxy-5-carboxylate + NADH + H+ (R03291, EC 1.5.1.2). Catalysed by pyrroline-5-carboxylate reductase: FGSG_03075, FGSG_03917, FGSG_07255.
- L-1-Pyrroline-3-hydroxy-5-carboxylate => Hydroxyproline. Hydroxyproline + NADP+ <=> L-1-Pyrroline-3-hydroxy-5-carboxylate + NADPH + H+ (R03293, EC 1.5.1.2). Catalysed by pyrroline-5-carboxylate reductase: FGSG_03075, FGSG_03917, FGSG_07255.
- L-4-Hydroxyglutamate semialdehyde => L-erythro-4-Hydroxyglutamate. L-erythro-4-Hydroxyglutamate + NADH + H+ <=> L-4-Hydroxyglutamate semialdehyde + NAD+ + H2O (R05051, EC 1.2.1.88). Catalysed by 1-pyrroline-5-carboxylate dehydrogenase: FGSG_01141, FGSG_03073.
- L-erythro-4-Hydroxyglutamate => (4R)-4-Hydroxy-2-oxoglutarate. L-erythro-4-Hydroxyglutamate + 2-Oxoglutarate <=> (4R)-4-Hydroxy-2-oxoglutarate + L-Glutamate (R05052, EC 2.6.1.1). Catalysed by aspartate aminotransferase, cytoplasmic: FGSG_03981, FGSG_09739, FGSG_11128, FGSG_11459; aspartate aminotransferase, mitochondrial: FGSG_10746.
- (4R)-4-Hydroxy-2-oxoglutarate => Glyoxylate + Pyruvate. (4R)-4-Hydroxy-2-oxoglutarate <=> Pyruvate + Glyoxylate (R00471, EC 4.1.3.16). Catalysed by 4-hydroxy-2-oxoglutarate aldolase: FGSG_01813, FGSG_02063, FGSG_03069, FGSG_03647, FGSG_05048, FGSG_09521.
- L-1-Pyrroline-3-hydroxy-5-carboxylate => L-erythro-4-Hydroxyglutamate. L-1-Pyrroline-3-hydroxy-5-carboxylate + NAD+ + 2 H2O <=> L-erythro-4-Hydroxyglutamate + NADH + H+ (R04444, EC 1.2.1.88). Catalysed by 1-pyrroline-5-carboxylate dehydrogenase: FGSG_01141, FGSG_03073.
- L-1-Pyrroline-3-hydroxy-5-carboxylate => L-erythro-4-Hydroxyglutamate. L-1-Pyrroline-3-hydroxy-5-carboxylate + NADP+ + 2 H2O <=> L-erythro-4-Hydroxyglutamate + NADPH + H+ (R04445, EC 1.2.1.88). Catalysed by 1-pyrroline-5-carboxylate dehydrogenase: FGSG_01141, FGSG_03073.
- D-Proline => 1-Pyrroline-2-carboxylate. D-Proline + Oxygen <=> 1-Pyrroline-2-carboxylate + Hydrogen peroxide (R02894, EC 1.4.3.3). Catalysed by D-amino-acid oxidase: FGSG_01730, FGSG_13617.
- trans-3-Hydroxy-L-proline => 1-Pyrroline-2-carboxylate. trans-3-Hydroxy-L-proline <=> 1-Pyrroline-2-carboxylate + H2O (R04374, EC 4.2.1.77). Catalysed by trans-L-3-hydroxyproline dehydratase: FGSG_07885.
- cis-3-Hydroxy-L-proline => 1-Pyrroline-2-carboxylate. cis-3-Hydroxy-L-proline <=> 1-Pyrroline-2-carboxylate + H2O (R11625, EC 4.2.1.171). Catalysed by cis-L-3-hydroxyproline dehydratase: FGSG_12672.

Other genes on the map
- FGSG_02206: hypothetical protein [K25365; EC 3.5.3.7, 3.5.3.10]
- FGSG_05446: hypothetical protein [K25365; EC 3.5.3.7, 3.5.3.10]

Name of this pathway: Arginine and proline metabolism - Fusarium graminearum
KEGG pathway fgr00330
Class: Metabolism > Amino acid metabolism

Modules complete in this genome
- Polyamine biosynthesis, arginine => ornithine => putrescine (M00134)
- Proline biosynthesis, glutamate => proline (M00015)
- Proline degradation, proline => glutamate (M00970)
- Proline metabolism (M00972)
